Galactose degradation II

Organism: Oryza brachyantha
Source: Plant Reactome R-OBR-1119452; GO: beta-D-galactose catabolic process via UDP-galactose, Leloir pathway (GO:0033499)

Inferred computationally, by protein orthology, from the curated rice pathway; names of forms and residue numbers follow that pathway's proteins.

Parent pathway: Carbohydrate metabolism

Steps, following the curated links (steps without a link are placed after those that make their inputs), forming a cycle whose starting point here is arbitrary:

Reaction 1: UTP--glucose-1-phosphate uridylyltransferase
Inputs: PPi + UDP-Glc
Outputs: G1P + UTP
Takes place in: cytosol
Enzyme or catalyst: LOC102702411, UTP:glucose-1-phosphate uridylyltransferase activity (EC 2.7.7.9)
Where:
  UDP-Glc = UDP-alpha-D-glucose(2-)
  G1P = alpha-D-glucose 1-phosphate(2-)
Follows, from another pathway: Phosphoglucomutase (in Starch biosynthesis)
Followed by: step 3, step 2
Leads on, in another pathway, to: Phosphoglucomutase (in Starch biosynthesis); Sucrose-phosphate synthase (in Sucrose biosynthesis); Phosphoglucomutase (plastid stroma) (in Starch biosynthesis)

Reaction 2: UDP-glucose 4-epimerase
Inputs: UDP-Gal
Outputs: UDP-Glc
Takes place in: cytosol
Enzyme or catalyst: UDP-glucose 4-epimerase, UDP-glucose 4-epimerase activity (EC 5.1.3.2)
Where:
  UDP-Gal = UDP-alpha-D-galactose(2-)
  UDP-glucose 4-epimerase = any of OB09G23700, LOC102712197, OB08G20960
Followed by: step 3, step 1, step 4

Reaction 3: Sucrose synthase
Inputs: Fru + UDP-Glc
Outputs: Suc + UDP
Takes place in: cytosol
Enzyme or catalyst: sucrose synthase, sucrose synthase activity (EC 2.4.1.13)
Where:
  Fru = D-fructose
  Suc = sucrose
  sucrose synthase = any of OB07G27800, LOC102706647, LOC102712964, OB03G26470, LOC102716200, LOC102705920
Followed by: step 1

Reaction 4: UDP-glucose 6-dehydrogenase
Inputs: UDP-Glc + H2O + 2 NAD+
Outputs: UDP-GlcA + 2 NADH
Takes place in: cytosol
Enzyme or catalyst: UDP-glucose 6-dehydrogenase, UDP-glucose 6-dehydrogenase activity (EC 1.1.1.22)
Where:
  UDP-GlcA = UDP-alpha-D-glucuronate(3-)
  UDP-glucose 6-dehydrogenase = any of LOC102708867, LOC102707729, OB03G41740
Leads on, in another pathway, to: UDP-glucuronate decarboxylase (in UDP-D-xylose biosynthesis)

Reaction 5: Galactokinase
Inputs: ATP + Gal
Outputs: Gal1P + ADP
Takes place in: cytosol
Enzyme or catalyst: LOC102720420, galactokinase activity (EC 2.7.1.6)
Where:
  Gal = aldehydo-D-galactose
  Gal1P = alpha-D-galactose 1-phosphate

Participating genes (14): LOC102702411, LOC102705920, LOC102706647, LOC102707729, LOC102708867, LOC102712197, LOC102712964, LOC102716200, LOC102720420, OB03G26470, OB03G41740, OB07G27800, OB08G20960, OB09G23700